Methylglyoxal degradation in Roseospira marina

Class: Secondary metabolite metabolism. Proteins placed by automatic annotation (unreviewed entries).

Sub-pathway: (R)-lactate from methylglyoxal
Step 2 of 2: hydroxyacylglutathione hydrolase (EC 3.1.2.6). Genes: gloB (F1188_16495, A0A5M6I819)
  an S-(2-hydroxyacyl)glutathione + H2O = a 2-hydroxy carboxylate + glutathione + H(+) [RHEA:21864]
